A KEGG organism pathway
Organism: Streptomyces dangxiongensis (Prokaryotes > Bacteria > Actinomycetota > Streptomyces)
The steps and any description are KEGG's general ones. This genome's genes are matched to them by orthology.

[Reactions]
4-Methylbenzyl alcohol => p-Tolualdehyde. 4-Methylbenzyl alcohol + NAD+ <=> p-Tolualdehyde + NADH + H+ (R05282, EC 1.1.1.90). Catalysed by aryl-alcohol dehydrogenase: D9753_32155.
2-Methylbenzyl alcohol => 2-Methylbenzaldehyde. 2-Methylbenzyl alcohol + NAD+ <=> 2-Methylbenzaldehyde + NADH + H+ (R05348, EC 1.1.1.90). Catalysed by aryl-alcohol dehydrogenase: D9753_32155.
3-Methylbenzyl alcohol => 3-Methylbenzaldehyde. 3-Methylbenzyl alcohol + NAD+ <=> 3-Methylbenzaldehyde + NADH + H+ (R05347, EC 1.1.1.90). Catalysed by aryl-alcohol dehydrogenase: D9753_32155.

[Compounds on the reference map, across all species]
Pyruvate; Acetyl-CoA; Acetaldehyde; Propanoyl-CoA; Propanal; 2-Hydroxy-2,4-pentadienoate; Toluate; 2,3-Dihydroxytoluene; 4-Hydroxy-2-oxopentanoate; 2-Hydroxy-6-keto-2,4-heptadienoate; p-Cymene; p-Cumic alcohol; 4-Isopropylbenzaldehyde; p-Cumate; cis-2,3-Dihydroxy-2,3-dihydro-p-cumate; 2,3-Dihydroxy-p-cumate; 2-Hydroxy-3-carboxy-6-oxo-7-methylocta-2,4-dienoate; 2-Hydroxy-6-oxo-7-methylocta-2,4-dienoate; 1,6-Dihydroxy-5-methylcyclohexa-2,4-dienecarboxylate; cis-1,2-Dihydroxy-4-methylcyclohexa-3,5-diene-1-carboxylate; 4-Methylcatechol; 1,2-Dihydroxy-6-methylcyclohexa-3,5-dienecarboxylate; p-Xylene; 4-Methylbenzyl alcohol; p-Tolualdehyde; 2-Hydroxy-5-methyl-cis,cis-muconic semialdehyde; 4-Hydroxy-2-oxohexanoic acid; m-Xylene; 3-Methylbenzaldehyde; m-Methylbenzoate; o-Xylene; 2-Methylbenzyl alcohol; 2-Methylbenzaldehyde; o-Toluate; 3-Methylbenzyl alcohol; 2-Hydroxy-5-methyl-cis,cis-muconate; 2-Oxo-5-methyl-cis-muconate; 2-Hydroxy-cis-hex-2,4-dienoate

This pathway is Xylene degradation - Streptomyces dangxiongensis.
KEGG pathway sdd00622
Class: Metabolism > Xenobiotics biodegradation and metabolism

[Related pathways]
Glycolysis / Gluconeogenesis; Citrate cycle (TCA cycle); Toluene degradation; Propanoate metabolism
